# Protein modification > cysteine disulfide formation > mitochondrion > disulfide carrier protein (MIA40)

Organism: Ceratophyllum demersum
Source: MapMan bin assignment (PLAZA 5.0)

Genes assigned to this bin (1):
- CDE04G0025

Identifier: 18.12.3.2
Parent bin: Protein modification > cysteine disulfide formation > mitochondrion
